Malonyl-CoA biosynthesis in Nicotiana sylvestris

Class: Lipid metabolism. Proteins placed by automatic annotation (unreviewed entries).

Sub-pathway: malonyl-CoA from acetyl-CoA
Step 1 of 1: biotin carboxylase (EC 6.3.4.14); acetyl-CoA carboxylase (EC 6.4.1.2). Genes: LOC104211137 (A0A1U7V9F9), LOC104245666 (A0A1U7YK46)
  N(6)-biotinyl-L-lysyl-[protein] + hydrogencarbonate + ATP = N(6)-carboxybiotinyl-L-lysyl-[protein] + ADP + phosphate + H(+) [RHEA:13501]
  hydrogencarbonate + acetyl-CoA + ATP = malonyl-CoA + ADP + phosphate + H(+) [RHEA:11308]
Step 1 of 1: acetyl-CoA carboxytransferase (EC 2.1.3.15). Genes: LOC104214324 (A0A1U7V210), LOC104214953 (A0A1U7VMB4), accD (NisyCp040, A0A1U8QE25)
  N(6)-carboxybiotinyl-L-lysyl-[protein] + acetyl-CoA = N(6)-biotinyl-L-lysyl-[protein] + malonyl-CoA [RHEA:54728]
